A KEGG organism pathway
Organism: Sodalis praecaptivus (Prokaryotes > Bacteria > Enterobacteria > Sodalis)
The steps and any description are KEGG's general ones. This genome's genes are matched to them by orthology.

Reactions:
- Daidzin => Daidzein. Daidzin + H2O <=> Daidzein + beta-D-Glucose (R13051, EC 3.2.1.21). Catalysed by beta-glucosidase: Sant_2702; beta-glucosidase: Sant_2340.
- Genistin => Genistein. Genistin + H2O <=> Genistein + beta-D-Glucose (R13052, EC 3.2.1.21). Catalysed by beta-glucosidase: Sant_2702; beta-glucosidase: Sant_2340.
- Isoquercitrin => Quercetin. Isoquercitrin + H2O <=> Quercetin + beta-D-Glucose (R13065, EC 3.2.1.21). Catalysed by beta-glucosidase: Sant_2702; beta-glucosidase: Sant_2340.
- Naringenin 7-O-beta-D-glucoside => Naringenin. Naringenin 7-O-beta-D-glucoside + H2O <=> Naringenin + beta-D-Glucose (R13081, EC 3.2.1.21). Catalysed by beta-glucosidase: Sant_2702; beta-glucosidase: Sant_2340.

This pathway is Degradation of flavonoids - Sodalis praecaptivus.
KEGG pathway sod00946
Class: Metabolism > Biosynthesis of other secondary metabolites
